AGORA2 Acidovorax caeni R 24608, a genome-scale metabolic model of Acidovorax caeni R 24608: subsystems with one or two reactions

1. 4-oxalocrotonate tautomerase, EC 5.3.2.6
   2-Hydroxymuconate <-> 4-Oxalocrotonate  (cytosol)
   Genes: BN2503_RS09340 or BN2503_RS07830
Subsystem: Benzoate degradation

1. 3-Hydroxypropionyl-CoA hydro-lyase
   3-hydroxypropanoyl-CoA(4-) <-> H2O + acryloyl-CoA(4-)  (cytosol)
   Genes: BN2503_RS10700 or BN2503_RS12300 or BN2503_RS06080 or BN2503_RS01750 or BN2503_RS12155 or BN2503_RS10715 or BN2503_RS13035
Subsystem: Carbon fixation pathways in prokaryotes

1. 4-Nitrophenyl phosphate phosphohydrolase, EC 3.1.3.1, 3.1.3.2, 3.1.3.41
   4-nitrophenyl phosphate(2-) + H2O -> H+ + phosphate + 4-Hydroxynitrobenzene, p-Nitrophenol  (cytosol)
   Genes: BN2503_RS08200 or BN2503_RS06585
2. Acylamide aminohydrolase, EC 3.5.1.4
   Benzamide + H2O -> benzoate + Ammonium  (cytosol)
   Genes: BN2503_RS01565
Subsystem: Aminobenzoate degradation

1. arabinose-5-phosphate isomerase, EC 5.3.1.13
   D-ribulose 5-phosphate(2-) <-> D-Arabinose 5-phosphate  (cytosol)
   Genes: BN2503_RS10505
Subsystem: Pentose and glucuronate interconversions

1. Benzamide diffusion extracellular to periplasm
   Benzamide [extracellular space] <-> Benzamide [periplasm]
2. NADH:flavorubredoxin oxidoreductase, reversible, EC 1.7.99.7
   H+ + NADH + 2 Nitric oxide <-> H2O + Nitrous oxide + NAD+  (cytosol)
   Genes: BN2503_RS03705 or BN2503_RS03710
Subsystem: Transport, extracellular

1. Glucose-1-Phosphate Thymidylyltransferase, EC 2.7.7.24
   dTTP + D-Glucose 1-phosphate + H+ -> dTDP-glucose(2-) + Diphosphate  (cytosol)
   Genes: BN2503_RS08975
2. DTDPglucose 4, 6-Dehydratase, EC 4.2.1.46
   dTDP-glucose(2-) -> dTDP-4-dehydro-6-deoxy-alpha-D-glucose(2-) + H2O  (cytosol)
   Genes: BN2503_RS08965
Subsystem: Nucleotide sugar metabolism

1. UTP-Glucose-1-Phosphate Uridylyltransferase, EC 2.7.7.9
   D-Glucose 1-phosphate + H+ + UTP <-> Diphosphate + UDPglucose  (cytosol)
   Genes: BN2503_RS01885
2. UDPglucose 4-Epimerase, EC 5.1.3.2
   UDPglucose <-> UDP-D-galactose(2-)  (cytosol)
   Genes: BN2503_RS00730
Subsystem: Galactose metabolism

1. glutamyl-tRNA reductase, EC 1.2.1.70
   L-Glutamyl-tRNA(Glu) + H+ + NADPH -> L-Glutamate 1-semialdehyde + NADP+ + tRNA (Glu)  (cytosol)
   Genes: BN2503_RS00370
2. Glutamyl-tRNA synthetase, EC 6.1.1.17
   ATP + L-glutamate + tRNA (Glu) -> AMP + L-Glutamyl-tRNA(Glu) + Diphosphate  (cytosol)
   Genes: BN2503_RS05725
Subsystem: tRNA Charging

1. GTP Cyclohydrolase I, EC 3.5.4.16
   GTP + H2O -> 7,8-dihydroneopterin 3-triphosphate(4-) + Formate + H+  (cytosol)
   Genes: BN2503_RS00245
2. Tetrahydrobiopterin-4A-Carbinolamine Dehydratase
   4a-hydroxytetrahydrobiopterin -> 6,7-dihydrobiopterin + H2O  (cytosol)
   Genes: BN2503_RS06645
Subsystem: Tetrahydrobiopterin metabolism

1. Carboxylic Acid Dissociation, EC 4.2.1.1
   CO2 + H2O <-> H+ + Bicarbonate  (cytosol)
   Genes: BN2503_RS07095 or BN2503_RS15690 or BN2503_RS09140
Subsystem: Miscellaneous

1. isochorismatase, EC 3.3.2.1
   H2O + Isochorismate -> 2,3-Dihydro-2,3-dihydroxybenzoate + Pyruvate  (cytosol)
   Genes: BN2503_RS11785
Subsystem: Biosynthesis of siderophore group nonribosomal peptides

1. Nitrogen:(NAD) oxidoreductase (N2O-forming), EC 1.7.2.4
   H+ + Nitrous oxide + NADH -> H2O + Nitrogen + NAD+  (cytosol)
   Genes: BN2503_RS11510
2. Cytochrome cd1 nitrite reductase (EC:1.7.2.1)
   Ferricytochrome c + H2O + Nitric oxide <-> Ferrocytochrome C + 2 H+ + Nitrite  (cytosol)
   Genes: BN2503_RS03655
Subsystem: Nitrogen metabolism

1. Inorganic Diphosphatase, EC 3.6.1.1
   H2O + Diphosphate -> H+ + 2 phosphate  (cytosol)
   Genes: BN2503_RS04020
Subsystem: Oxidative phosphorylation

1. NADPH protein-disulfide oxidoreductase
   NADP+ + Protein dithiol <-> H+ + NADPH + Protein disulfide  (cytosol)
   Genes: BN2503_RS13420
2. Peptide-methionine thioredoxin-disulfide S-oxidoreductase
   H2O + Peptide-L-methionine + Oxidized thioredoxin <-> Peptide-L-methionine (R)-S-oxide + Reduced thioredoxin  (cytosol)
   Genes: BN2503_RS16850 or BN2503_RS14140
Subsystem: Others

1. Selenophosphate Synthase, EC 2.7.9.3
   ATP + H2O + Selenide -> AMP + phosphate + Selenophosphate  (cytosol)
   Genes: BN2503_RS11350
Subsystem: Selenoamino acid metabolism

1. NAD(P) transhydrogenase, periplasmatic, EC 1.6.1.1
   2 H+ [periplasm] + NADH [cytosol] + NADP+ [cytosol] -> 2 H+ [cytosol] + NAD+ [cytosol] + NADPH [cytosol]
Subsystem: Drug metabolism